(R)-pantothenate biosynthesis in Hyphomicrobium denitrificans ATCC 51888

Class: Cofactor biosynthesis. Proteins placed by automatic annotation (unreviewed entries).

Sub-pathway: (R)-pantoate from 3-methyl-2-oxobutanoate
Step 1 of 2: 3-methyl-2-oxobutanoate hydroxymethyltransferase (EC 2.1.2.11). Genes: panB (Hden_0855, D8JU82)
  (6R)-5,10-methylene-5,6,7,8-tetrahydrofolate + 3-methyl-2-oxobutanoate + H2O = 2-dehydropantoate + (6S)-5,6,7,8-tetrahydrofolate [RHEA:11824]
Step 2 of 2: 2-dehydropantoate 2-reductase (EC 1.1.1.169). Genes: Hden_2836 (D8JUK2)
  (R)-pantoate + NADP(+) = 2-dehydropantoate + NADPH + H(+) [RHEA:16233]

Sub-pathway: (R)-pantothenate from (R)-pantoate and beta-alanine
Step 1 of 1: pantoate--beta-alanine ligase (AMP-forming) (EC 6.3.2.1). Genes: panC (Hden_2346, D8JRS5)
  (R)-pantoate + beta-alanine + ATP = (R)-pantothenate + AMP + diphosphate + H(+) [RHEA:10912]
